AMP biosynthesis via de novo pathway in Methanosarcina vacuolata Z-761

Class: Purine metabolism. Proteins placed by automatic annotation (unreviewed entries).

Sub-pathway: AMP from IMP
Step 1 of 2: adenylosuccinate synthase (EC 6.3.4.4). Genes: purA (MSVAZ_3146, A0A0E3Q925)
  IMP + L-aspartate + GTP = N(6)-(1,2-dicarboxyethyl)-AMP + GDP + phosphate + 2 H(+) [RHEA:15753]
Step 2 of 2: adenylosuccinate lyase (EC 4.3.2.2). Genes: MSVAZ_3250 (A0A0E3Q8S9)
  N(6)-(1,2-dicarboxyethyl)-AMP = fumarate + AMP [RHEA:16853]
  (2S)-2-[5-amino-1-(5-phospho-beta-D-ribosyl)imidazole-4-carboxamido]succinate = 5-amino-1-(5-phospho-beta-D-ribosyl)imidazole-4-carboxamide + fumarate [RHEA:23920]
